Organism: Streptomyces populi. Proteins placed by automatic annotation (unreviewed entries).

Sub-pathway: betaine aldehyde from choline (cytochrome c reductase route)
Step 1 of 1: choline dehydrogenase (EC 1.1.99.1). Genes: betA (CW362_09310, A0A2I0STR3)
  choline + A = betaine aldehyde + AH2 [RHEA:17433]

Pathway: betaine biosynthesis via choline pathway (amine and polyamine biosynthesis) in Streptomyces populi.
